Fatty acid synthesis in Lachnospiraceae nov ERR2221266
Subsystem of AGORA2 Lachnospiraceae nov ERR2221266, a genome-scale metabolic model of Lachnospiraceae nov ERR2221266, version 2.01. It holds 98 reactions and 11 genes.
Reactions are grouped by the subsystem they have in other AGORA2 strains.

1. 3-hydroxyacyl-CoA ((R)-3-hydroxybutanoyl-CoA) (ECOAH1R), EC 4.2.1.55
   (R)-3-hydroxybutanoyl-CoA(4-) <-> crotonoyl-CoA(4-) + H2O  (cytoplasm)
   Genes: ERR2221266.contigs.RAST.CDS.1576
   MetaNetX MNXR154

2. Fatty-Acid- Coenzyme A Ligase (Tetradecanoate) (FACOAL140i), EC 6.2.1.3
   ATP + CoA + tetradecanoate (n-C14:0) -> AMP + Diphosphate + Tetradecanoyl-CoA (n-C14:0CoA)  (cytoplasm)
   Genes: ERR2221266.contigs.RAST.CDS.803 or ERR2221266.contigs.RAST.CDS.325

3. C160 Fatty Acid Activation (FACOAL160i), EC 6.2.1.3
   ATP + CoA + Hexadecanoate (n-C16:0) -> AMP + Palmitoyl-CoA (n-C16:0CoA) + Diphosphate  (cytoplasm)
   Genes: ERR2221266.contigs.RAST.CDS.325 or ERR2221266.contigs.RAST.CDS.803

4. Fatty-Acid- Coenzyme A Ligase (Hexadecenoate) (FACOAL161)
   ATP + CoA + Hexadecenoate (n-C16:1) <-> AMP + Hexadecenoyl-CoA (n-C16:1CoA) + Diphosphate  (cytoplasm)
   Genes: ERR2221266.contigs.RAST.CDS.803 or ERR2221266.contigs.RAST.CDS.325
   MetaNetX MNXR99156

5. C180 Fatty Acid Activation (FACOAL180i), EC 6.2.1.3
   ATP + CoA + octadecanoate (n-C18:0) -> AMP + Diphosphate + Stearoyl-CoA (n-C18:0CoA)  (cytoplasm)
   Genes: ERR2221266.contigs.RAST.CDS.325 or ERR2221266.contigs.RAST.CDS.803

6. C181 Fatty Acid Activation (FACOAL181i), EC 6.2.1.3
   ATP + CoA + octadecenoate (n-C18:1) -> AMP + Octadecenoyl-CoA (n-C18:1CoA) + Diphosphate  (cytoplasm)
   Genes: ERR2221266.contigs.RAST.CDS.325 or ERR2221266.contigs.RAST.CDS.803

7. fatty-acid--CoA ligase (ANTEISO15) (FACOALAI15), EC 6.2.1.3
   ATP + CoA + Fatty acid (Anteiso-C15:0) <-> fa4coa,Anteiso-C15:0 CoA Anteisopentadecanoyl-CoA + AMP + Diphosphate  (cytoplasm)
   Genes: ERR2221266.contigs.RAST.CDS.803 or ERR2221266.contigs.RAST.CDS.325
   MetaNetX MNXR27602

8. fatty-acid--CoA ligase (ANTEISO17) (FACOALAI17), EC 6.2.1.3
   ATP + CoA + Fatty acid (Anteiso-C17:0) <-> fa12coa,Anteiso-C17:0 CoA Anteisoheptadecanoyl-CoA + AMP + Diphosphate  (cytoplasm)
   Genes: ERR2221266.contigs.RAST.CDS.803 or ERR2221266.contigs.RAST.CDS.325
   MetaNetX MNXR27605

9. fatty-acid--CoA ligase (ISO14) (FACOALI14), EC 6.2.1.3
   ATP + CoA + Fatty acid (Iso-C14:0) <-> AMP + fa1coa,Iso-C14:0 CoA Isotetradecanoyl-CoA + Diphosphate  (cytoplasm)
   Genes: ERR2221266.contigs.RAST.CDS.803 or ERR2221266.contigs.RAST.CDS.325
   MetaNetX MNXR27601

10. fatty-acid--CoA ligase (ISO15) (FACOALI15), EC 6.2.1.3
   ATP + CoA + Fatty acid (Iso-C15:0) <-> AMP + fa3coa,Iso-C15:0 CoA Isopentadecanoyl-CoA + Diphosphate  (cytoplasm)
   Genes: ERR2221266.contigs.RAST.CDS.803 or ERR2221266.contigs.RAST.CDS.325
   MetaNetX MNXR27603

11. fatty-acid--CoA ligase (ISO16) (FACOALI16), EC 6.2.1.3
   ATP + CoA + Fatty acid (iso-C16:0) <-> AMP + fa6coa,Iso-C16:0 CoA Isohexadecanoyl-CoA + Diphosphate  (cytoplasm)
   Genes: ERR2221266.contigs.RAST.CDS.803 or ERR2221266.contigs.RAST.CDS.325
   MetaNetX MNXR27604

12. fatty-acid--CoA ligase (ISO17) (FACOALI17), EC 6.2.1.3
   ATP + CoA + Fatty acid (Iso-C17:0) <-> AMP + fa11coa, Iso-C17:0 CoA Isoheptadecanoyl-CoA + Diphosphate  (cytoplasm)
   Genes: ERR2221266.contigs.RAST.CDS.325 or ERR2221266.contigs.RAST.CDS.803
   MetaNetX MNXR27606

13. 3-hydroxyacyl-CoA dehydrogenase (acetoacetyl-CoA) (HACD1), EC 1.1.1.35
   Acetoacetyl-CoA + H+ + NADH <-> (S)-3-hydroxybutanoyl-CoA(4-) + NAD+  (cytoplasm)
   Genes: ERR2221266.contigs.RAST.CDS.1577 and unknown gene
   MetaNetX MNXR2899

14. 3-hydroxyacyl-CoA dehydrogenase (3-oxohexanoyl-CoA) (HACD2), EC 1.1.1.35
   3-Oxohexanoyl-CoA + H+ + NADH <-> (S)-3-Hydroxyhexanoyl-CoA + NAD+  (cytoplasm)
   Genes: unknown gene and ERR2221266.contigs.RAST.CDS.1577
   MetaNetX MNXR2901

15. 3-hydroxyacyl-CoA dehydrogenase (3-oxooctanoyl-CoA) (HACD3), EC 1.1.1.35
   3-Oxooctanoyl-CoA + H+ + NADH <-> (S)-3-Hydroxyoctanoyl-CoA + NAD+  (cytoplasm)
   Genes: ERR2221266.contigs.RAST.CDS.1577 and unknown gene
   MetaNetX MNXR2902

16. 3-hydroxyacyl-CoA dehydrogenase (3-oxodecanoyl-CoA) (HACD4), EC 1.1.1.35
   3-Oxodecanoyl-CoA + H+ + NADH <-> (S)-3-Hydroxydecanoyl-CoA + NAD+  (cytoplasm)
   Genes: unknown gene and ERR2221266.contigs.RAST.CDS.1577
   MetaNetX MNXR2903

17. 3-hydroxyacyl-CoA dehydrogenase (3-oxododecanoyl-CoA) (HACD5), EC 1.1.1.35
   3-Oxododecanoyl-CoA + H+ + NADH <-> (S)-3-Hydroxydodecanoyl-CoA + NAD+  (cytoplasm)
   Genes: unknown gene and ERR2221266.contigs.RAST.CDS.1577
   MetaNetX MNXR2904

18. 3-hydroxyacyl-CoA dehydrogenase (3-oxotetradecanoyl-CoA) (HACD6), EC 1.1.1.35
   3-Oxotetradecanoyl-CoA + H+ + NADH <-> (S)-3-Hydroxytetradecanoyl-CoA + NAD+  (cytoplasm)
   Genes: ERR2221266.contigs.RAST.CDS.1577 and unknown gene
   MetaNetX MNXR2905

19. 3-hydroxyacyl-CoA dehydrogenase (3-oxohexadecanoyl-CoA) (HACD7), EC 1.1.1.35
   3-oxopalmitoyl-CoA(4-) + H+ + NADH <-> (S)-3-Hydroxyhexadecanoyl-CoA + NAD+  (cytoplasm)
   Genes: ERR2221266.contigs.RAST.CDS.1577 and unknown gene
   MetaNetX MNXR2906

20. 3-hydroxyacyl-CoA dehydrogenase (2-Methylacetoacetyl-CoA) (HACD9), EC 1.1.1.35
   (2S,3S)-3-hydroxy-2-methylbutanoyl-CoA(4-) + NAD+ <-> 2-methylacetoacetyl-CoA(4-) + H+ + NADH  (cytoplasm)
   Genes: unknown gene and ERR2221266.contigs.RAST.CDS.1577
   MetaNetX MNXR2909

21. 3-hydroxyadipyl-CoA dehydrogenase (NADH) (HADPCOADH3), EC 1.1.1.35
   (3S)-3-Hydroxyadipyl-CoA + NAD+ -> H+ + NADH + 3-Oxoadipyl-CoA  (cytoplasm)
   Genes: ERR2221266.contigs.RAST.CDS.1577 and unknown gene
   MetaNetX MNXR60328

22. 10-methyl-3-hydroxy-dodecanoyl-ACP hydro-lyase (3HAD10M12), EC 4.2.1.59
   10-methyl-3-hydroxy-dodecanoyl-ACP -> 10-methyl-trans-dodec-2-enoyl-ACP + H2O  (cytoplasm)
   MetaNetX MNXR27647

23. 10-methyl-trans-dodec-2-enoyl-ACPNAD+ oxidoreductase (A-specific) (EAR10M12x), EC 1.3.1.9
   10-methyl-trans-dodec-2-enoyl-ACP + H+ + NADH -> 10-methyl-dodecanoyl-ACP + NAD+  (cytoplasm)
   MetaNetX MNXR27710

24. 10-methyl-dodecanoyl-ACPmalonyl-[acyl-carrier-protein] C-acyltransferase (decarboxylating) (3OAS10M12), EC 2.3.1.41
   10-methyl-dodecanoyl-ACP + H+ + Malonyl-[acyl-carrier protein] -> 12-methyl-3-oxo-tetra-decanoyl-ACP + acyl carrier protein + CO2  (cytoplasm)
   Genes: ERR2221266.contigs.RAST.CDS.849 and ERR2221266.contigs.RAST.CDS.854
   MetaNetX MNXR47558

25. 12-methyl-3-oxo-tetra-decanoyl-ACPNADP+ oxidoreductase (3OAR12M14), EC 1.1.1.100
   12-methyl-3-oxo-tetra-decanoyl-ACP + H+ + NADPH <-> 12-methyl-3-hydroxy-tetra-decanoyl-ACP + NADP+  (cytoplasm)
   Genes: ERR2221266.contigs.RAST.CDS.1200 or ERR2221266.contigs.RAST.CDS.2025 or ERR2221266.contigs.RAST.CDS.1709 or ERR2221266.contigs.RAST.CDS.853 or ERR2221266.contigs.RAST.CDS.827
   MetaNetX MNXR27650

26. 12-methyl-3-hydroxy-tetra-decanoyl-ACP hydro-lyase (3HAD12M14), EC 4.2.1.59
   12-methyl-3-hydroxy-tetra-decanoyl-ACP -> 12-methyl-trans-tetra-dec-2-enoyl-ACP + H2O  (cytoplasm)
   MetaNetX MNXR27651

27. 12-methyl-trans-tetra-dec-2-enoyl-ACPNAD+ oxidoreductase (A-specific) (EAR12M14x), EC 1.3.1.9
   12-methyl-trans-tetra-dec-2-enoyl-ACP + H+ + NADH -> 12-methyl-tetra-decanoyl-ACP + NAD+  (cytoplasm)
   MetaNetX MNXR27711

28. 12-methyl-tetra-decanoyl-ACPmalonyl-[acyl-carrier-protein] C-acyltransferase (decarboxylating) (3OAS12M14), EC 2.3.1.41
   12-methyl-tetra-decanoyl-ACP + H+ + Malonyl-[acyl-carrier protein] -> 14-methyl-3-oxo-hexa-decanoyl-ACP + acyl carrier protein + CO2  (cytoplasm)
   Genes: ERR2221266.contigs.RAST.CDS.849 and ERR2221266.contigs.RAST.CDS.854
   MetaNetX MNXR47559

29. 14-methyl-3-oxo-hexa-decanoyl-ACPNADP+ oxidoreductase (3OAR14M16), EC 1.1.1.100
   14-methyl-3-oxo-hexa-decanoyl-ACP + H+ + NADPH <-> 14-methyl-3-hydroxy-hexa-decanoyl-ACP + NADP+  (cytoplasm)
   Genes: ERR2221266.contigs.RAST.CDS.1200 or ERR2221266.contigs.RAST.CDS.827 or ERR2221266.contigs.RAST.CDS.2025 or ERR2221266.contigs.RAST.CDS.1709 or ERR2221266.contigs.RAST.CDS.853
   MetaNetX MNXR27654

30. 14-methyl-3-hydroxy-hexa-decanoyl-ACP hydro-lyase (3HAD14M16), EC 4.2.1.59
   14-methyl-3-hydroxy-hexa-decanoyl-ACP -> 14-methyl-trans-hexa-dec-2-enoyl-ACP + H2O  (cytoplasm)
   MetaNetX MNXR27655

31. 14-methyl-trans-hexa-dec-2-enoyl-ACPNAD+ oxidoreductase (A-specific) (EAR14M16x), EC 1.3.1.9
   14-methyl-trans-hexa-dec-2-enoyl-ACP + H+ + NADH -> 14-methyl-hexa-decanoyl-ACP + NAD+  (cytoplasm)
   MetaNetX MNXR27712

32. Fatty-acyl-ACP synthase (n-C14:0ACP), reversed (FAS140ACPrev)
   acyl carrier protein + CO2 + H2O + Myristoyl-ACP (n-C14:0ACP) + 2 NADP+ -> Dodecanoyl-ACP (n-C12:0ACP) + 3 H+ + Malonyl-[acyl-carrier protein] + 2 NADPH  (cytoplasm)
   MetaNetX MNXR55397

33. 3-oxoacyl-[acyl-carrier-protein] synthase (n-C14:0) (3OAS140), EC 2.3.1.41
   Dodecanoyl-ACP (n-C12:0ACP) + H+ + Malonyl-[acyl-carrier protein] -> 3-Oxotetradecanoyl-[acyl-carrier protein] + acyl carrier protein + CO2  (cytoplasm)
   Genes: ERR2221266.contigs.RAST.CDS.854 and ERR2221266.contigs.RAST.CDS.849
   MetaNetX MNXR81382

34. 3-oxoacyl-[acyl-carrier-protein] reductase (n-C14:0) (3OAR140), EC 1.1.1.100
   3-Oxotetradecanoyl-[acyl-carrier protein] + H+ + NADPH <-> (R)-3-Hydroxytetradecanoyl-[acyl-carrier protein] + NADP+  (cytoplasm)
   Genes: ERR2221266.contigs.RAST.CDS.853 or ERR2221266.contigs.RAST.CDS.1709 or ERR2221266.contigs.RAST.CDS.2025 or ERR2221266.contigs.RAST.CDS.827 or ERR2221266.contigs.RAST.CDS.1200
   MetaNetX MNXR68185

35. 3-oxoacyl-[acyl-carrier-protein] synthase (n-C10:0) (3OAS100), EC 2.3.1.41
   H+ + Malonyl-[acyl-carrier protein] + Octanoyl-ACP (n-C8:0ACP) -> 3-Oxodecanoyl-[acyl-carrier protein] + acyl carrier protein + CO2  (cytoplasm)
   Genes: ERR2221266.contigs.RAST.CDS.849 and ERR2221266.contigs.RAST.CDS.854
   MetaNetX MNXR81380

36. 3-oxoacyl-[acyl-carrier-protein] reductase (n-C10:0) (3OAR100), EC 1.1.1.100
   3-Oxodecanoyl-[acyl-carrier protein] + H+ + NADPH <-> (R)-3-Hydroxydecanoyl-[acyl-carrier protein] + NADP+  (cytoplasm)
   Genes: ERR2221266.contigs.RAST.CDS.1200 or ERR2221266.contigs.RAST.CDS.827 or ERR2221266.contigs.RAST.CDS.853 or ERR2221266.contigs.RAST.CDS.2025 or ERR2221266.contigs.RAST.CDS.1709
   MetaNetX MNXR68183

37. 10-methyl-undecanoyl-ACPmalonyl-[acyl-carrier-protein] C-acyltransferase (decarboxylating) (3OAS10M11), EC 2.3.1.41
   10-methyl-undecanoyl-ACP + H+ + Malonyl-[acyl-carrier protein] -> 12-methyl-3-oxo-tridecanoyl-ACP + acyl carrier protein + CO2  (cytoplasm)
   Genes: ERR2221266.contigs.RAST.CDS.849 and ERR2221266.contigs.RAST.CDS.854
   MetaNetX MNXR47572

38. 12-methyl-3-oxo-tridecanoyl-ACPNADP+ oxidoreductase (3OAR12M13), EC 1.1.1.100
   12-methyl-3-oxo-tridecanoyl-ACP + H+ + NADPH <-> 12-methyl-3-hydroxy-tridecanoyl-ACP + NADP+  (cytoplasm)
   Genes: ERR2221266.contigs.RAST.CDS.853 or ERR2221266.contigs.RAST.CDS.2025 or ERR2221266.contigs.RAST.CDS.1709 or ERR2221266.contigs.RAST.CDS.827 or ERR2221266.contigs.RAST.CDS.1200
   MetaNetX MNXR27700

39. 11-methyl-dodecanoyl-ACPmalonyl-[acyl-carrier-protein] C-acyltransferase (decarboxylating) (3OAS11M12), EC 2.3.1.41
   11-methyl-dodecanoyl-ACP + H+ + Malonyl-[acyl-carrier protein] -> 13-methyl-3-oxo-tetra-decanoyl-ACP + acyl carrier protein + CO2  (cytoplasm)
   Genes: ERR2221266.contigs.RAST.CDS.854 and ERR2221266.contigs.RAST.CDS.849
   MetaNetX MNXR47565

40. 13-methyl-3-oxo-tetra-decanoyl-ACPNADP+ oxidoreductase (3OAR13M14), EC 1.1.1.100
   13-methyl-3-oxo-tetra-decanoyl-ACP + H+ + NADPH <-> 13-methyl-3-hydroxy-tetra-decanoyl-ACP + NADP+  (cytoplasm)
   Genes: ERR2221266.contigs.RAST.CDS.1200 or ERR2221266.contigs.RAST.CDS.2025 or ERR2221266.contigs.RAST.CDS.1709 or ERR2221266.contigs.RAST.CDS.853 or ERR2221266.contigs.RAST.CDS.827
   MetaNetX MNXR27675

41. 13-methyl-3-hydroxy-tetra-decanoyl-ACP hydro-lyase (3HAD13M14), EC 4.2.1.59
   13-methyl-3-hydroxy-tetra-decanoyl-ACP -> 13-methyl-trans-tetra-dec-2-enoyl-ACP + H2O  (cytoplasm)
   MetaNetX MNXR27676

42. 13-methyl-trans-tetra-dec-2-enoyl-ACPNAD+ oxidoreductase (A-specific) (EAR13M14x), EC 1.3.1.9
   13-methyl-trans-tetra-dec-2-enoyl-ACP + H+ + NADH -> 13-methyl-tetra-decanoyl-ACP + NAD+  (cytoplasm)
   MetaNetX MNXR27717

43. 13-methyl-tetra-decanoyl-ACPmalonyl-[acyl-carrier-protein] C-acyltransferase (decarboxylating) (3OAS13M14), EC 2.3.1.41
   13-methyl-tetra-decanoyl-ACP + H+ + Malonyl-[acyl-carrier protein] -> 15-methyl-3-oxo-hexa-decanoyl-ACP + acyl carrier protein + CO2  (cytoplasm)
   Genes: ERR2221266.contigs.RAST.CDS.854 and ERR2221266.contigs.RAST.CDS.849
   MetaNetX MNXR47566

44. 15-methyl-3-oxo-hexa-decanoyl-ACPNADP+ oxidoreductase (3OAR15M16), EC 1.1.1.100
   15-methyl-3-oxo-hexa-decanoyl-ACP + H+ + NADPH <-> 15-methyl-3-hydroxy-hexa-decanoyl-ACP + NADP+  (cytoplasm)
   Genes: ERR2221266.contigs.RAST.CDS.1709 or ERR2221266.contigs.RAST.CDS.2025 or ERR2221266.contigs.RAST.CDS.853 or ERR2221266.contigs.RAST.CDS.827 or ERR2221266.contigs.RAST.CDS.1200
   MetaNetX MNXR27679

45. 15-methyl-3-hydroxy-hexa-decanoyl-ACP hydro-lyase (3HAD15M16), EC 4.2.1.59
   15-methyl-3-hydroxy-hexa-decanoyl-ACP -> 15-methyl-trans-hexa-dec-2-enoyl-ACP + H2O  (cytoplasm)
   MetaNetX MNXR27680

46. 15-methyl-trans-hexa-dec-2-enoyl-ACPNAD+ oxidoreductase (A-specific) (EAR15M16x), EC 1.3.1.9
   15-methyl-trans-hexa-dec-2-enoyl-ACP + H+ + NADH -> 15-methyl-hexa-decanoyl-ACP + NAD+  (cytoplasm)
   MetaNetX MNXR27718

47. 3-oxoacyl-[acyl-carrier-protein] synthase (n-C12:0) (3OAS120), EC 2.3.1.41
   Decanoyl-ACP (n-C10:0ACP) + H+ + Malonyl-[acyl-carrier protein] -> 3-Oxododecanoyl-[acyl-carrier protein] + acyl carrier protein + CO2  (cytoplasm)
   Genes: ERR2221266.contigs.RAST.CDS.854 and ERR2221266.contigs.RAST.CDS.849
   MetaNetX MNXR81381

48. 3-oxoacyl-[acyl-carrier-protein] reductase (n-C12:0) (3OAR120), EC 1.1.1.100
   3-Oxododecanoyl-[acyl-carrier protein] + H+ + NADPH <-> (R)-3-Hydroxydodecanoyl-[acyl-carrier protein] + NADP+  (cytoplasm)
   Genes: ERR2221266.contigs.RAST.CDS.2025 or ERR2221266.contigs.RAST.CDS.1709 or ERR2221266.contigs.RAST.CDS.853 or ERR2221266.contigs.RAST.CDS.827 or ERR2221266.contigs.RAST.CDS.1200
   MetaNetX MNXR68184

49. 12-methyl-tridecanoyl-ACPmalonyl-[acyl-carrier-protein] C-acyltransferase (decarboxylating) (3OAS12M13), EC 2.3.1.41
   12-methyl-tridecanoyl-ACP + H+ + Malonyl-[acyl-carrier protein] -> 14-methyl-3-oxo-pentadecanoyl-ACP + acyl carrier protein + CO2  (cytoplasm)
   Genes: ERR2221266.contigs.RAST.CDS.854 and ERR2221266.contigs.RAST.CDS.849
   MetaNetX MNXR47573

50. 14-methyl-3-oxo-pentadecanoyl-ACPNADP+ oxidoreductase (3OAR14M15), EC 1.1.1.100
   14-methyl-3-oxo-pentadecanoyl-ACP + H+ + NADPH <-> 14-methyl-3-hydroxy-pentadecanoyl-ACP + NADP+  (cytoplasm)
   Genes: ERR2221266.contigs.RAST.CDS.827 or ERR2221266.contigs.RAST.CDS.853 or ERR2221266.contigs.RAST.CDS.1709 or ERR2221266.contigs.RAST.CDS.2025 or ERR2221266.contigs.RAST.CDS.1200
   MetaNetX MNXR27704

51. 3-oxoacyl-[acyl-carrier-protein] synthase (n-C16:0) (3OAS160), EC 2.3.1.41
   H+ + Malonyl-[acyl-carrier protein] + Myristoyl-ACP (n-C14:0ACP) -> 3-Oxohexadecanoyl-[acyl-carrier protein] + acyl carrier protein + CO2  (cytoplasm)
   Genes: ERR2221266.contigs.RAST.CDS.849 and ERR2221266.contigs.RAST.CDS.854
   MetaNetX MNXR81383

52. 3-oxoacyl-[acyl-carrier-protein] reductase (n-C16:0) (3OAR160), EC 1.1.1.100
   3-Oxohexadecanoyl-[acyl-carrier protein] + H+ + NADPH <-> R-3-hydroxypalmitoyl-[acyl-carrier protein] + NADP+  (cytoplasm)
   Genes: ERR2221266.contigs.RAST.CDS.1200 or ERR2221266.contigs.RAST.CDS.853 or ERR2221266.contigs.RAST.CDS.2025 or ERR2221266.contigs.RAST.CDS.1709 or ERR2221266.contigs.RAST.CDS.827
   MetaNetX MNXR68186

53. 3-oxoacyl-[acyl-carrier-protein] synthase (n-C18:0) (3OAS180), EC 2.3.1.41
   H+ + Malonyl-[acyl-carrier protein] + Palmitoyl-ACP (n-C16:0ACP) -> 3-Oxooctadecanoyl-[acyl-carrier protein] + acyl carrier protein + CO2  (cytoplasm)
   Genes: ERR2221266.contigs.RAST.CDS.854 and ERR2221266.contigs.RAST.CDS.849
   MetaNetX MNXR79893

54. 3-oxoacyl-[acyl-carrier-protein] reductase (n-C18:0) (3OAR180), EC 1.1.1.100
   3-Oxooctadecanoyl-[acyl-carrier protein] + H+ + NADPH <-> (R)-3-Hydroxyoctadecanoyl-[acyl-carrier protein] + NADP+  (cytoplasm)
   Genes: ERR2221266.contigs.RAST.CDS.1200 or ERR2221266.contigs.RAST.CDS.853 or ERR2221266.contigs.RAST.CDS.2025 or ERR2221266.contigs.RAST.CDS.1709 or ERR2221266.contigs.RAST.CDS.827
   MetaNetX MNXR27735

55. 2-methylpropionyl-ACPmalonyl-[acyl-carrier-protein] C-acyltransferase (decarboxylating) (3OAS2M3), EC 2.3.1.41
   2-methylpropionyl-ACP,isobutyryl-ACP + H+ + Malonyl-[acyl-carrier protein] -> 4-methyl-3-oxo-pentanoyl-ACP + acyl carrier protein + CO2  (cytoplasm)
   Genes: ERR2221266.contigs.RAST.CDS.854 and ERR2221266.contigs.RAST.CDS.849
   MetaNetX MNXR47568

56. 4-methyl-3-oxo-pentanoyl-ACPNADP+ oxidoreductase (3OAR4M5), EC 1.1.1.100
   4-methyl-3-oxo-pentanoyl-ACP + H+ + NADPH <-> 4-methyl-3-hydroxy-pentanoyl-ACP + NADP+  (cytoplasm)
   Genes: ERR2221266.contigs.RAST.CDS.853 or ERR2221266.contigs.RAST.CDS.1709 or ERR2221266.contigs.RAST.CDS.2025 or ERR2221266.contigs.RAST.CDS.827 or ERR2221266.contigs.RAST.CDS.1200
   MetaNetX MNXR27684

57. 3-methylbutanoyl-ACPmalonyl-[acyl-carrier-protein] C-acyltransferase (decarboxylating) (3OAS3M4), EC 2.3.1.41
   3-methylbutanoyl-ACP,isovaleryl-ACP + H+ + Malonyl-[acyl-carrier protein] -> 5-methyl-3-oxo-hexanoyl-ACP + acyl carrier protein + CO2  (cytoplasm)
   Genes: ERR2221266.contigs.RAST.CDS.849 and ERR2221266.contigs.RAST.CDS.854
   MetaNetX MNXR47561

58. 5-methyl-3-oxo-hexanoyl-ACPNADP+ oxidoreductase (3OAR5M6), EC 1.1.1.100
   5-methyl-3-oxo-hexanoyl-ACP + H+ + NADPH <-> 5-methyl-3-hydroxy-hexanoyl-ACP + NADP+  (cytoplasm)
   Genes: ERR2221266.contigs.RAST.CDS.1200 or ERR2221266.contigs.RAST.CDS.827 or ERR2221266.contigs.RAST.CDS.853 or ERR2221266.contigs.RAST.CDS.2025 or ERR2221266.contigs.RAST.CDS.1709
   MetaNetX MNXR27659

59. 5-methyl-3-hydroxy-hexanoyl-ACP hydro-lyase (3HAD5M6), EC 4.2.1.59
   5-methyl-3-hydroxy-hexanoyl-ACP -> 5-methyl-trans-hex-2-enoyl-ACP + H2O  (cytoplasm)
   MetaNetX MNXR27660

60. 5-methyl-trans-hex-2-enoyl-ACPNAD+ oxidoreductase (A-specific) (EAR5M6x), EC 1.3.1.9
   5-methyl-trans-hex-2-enoyl-ACP + H+ + NADH -> 5-methyl-hexanoyl-ACP + NAD+  (cytoplasm)
   MetaNetX MNXR27713

61. 5-methyl-hexanoyl-ACPmalonyl-[acyl-carrier-protein] C-acyltransferase (decarboxylating) (3OAS5M6), EC 2.3.1.41
   5-methyl-hexanoyl-ACP + H+ + Malonyl-[acyl-carrier protein] -> 7-methyl-3-oxo-octanoyl-ACP + acyl carrier protein + CO2  (cytoplasm)
   Genes: ERR2221266.contigs.RAST.CDS.854 and ERR2221266.contigs.RAST.CDS.849
   MetaNetX MNXR47562

62. 7-methyl-3-oxo-octanoyl-ACPNADP+ oxidoreductase (3OAR7M8), EC 1.1.1.100
   7-methyl-3-oxo-octanoyl-ACP + H+ + NADPH <-> 7-methyl-3-hydroxy-octanoyl-ACP + NADP+  (cytoplasm)
   Genes: ERR2221266.contigs.RAST.CDS.1200 or ERR2221266.contigs.RAST.CDS.853 or ERR2221266.contigs.RAST.CDS.1709 or ERR2221266.contigs.RAST.CDS.2025 or ERR2221266.contigs.RAST.CDS.827
   MetaNetX MNXR27663

63. 7-methyl-3-hydroxy-octanoyl-ACP hydro-lyase (3HAD7M8), EC 4.2.1.59
   7-methyl-3-hydroxy-octanoyl-ACP -> 7-methyl-trans-oct-2-enoyl-ACP + H2O  (cytoplasm)
   MetaNetX MNXR27664

64. 7-methyl-trans-oct-2-enoyl-ACPNAD+ oxidoreductase (A-specific) (EAR7M8x), EC 1.3.1.9
   7-methyl-trans-oct-2-enoyl-ACP + H+ + NADH -> 7-methyl-octanoyl-ACP + NAD+  (cytoplasm)
   MetaNetX MNXR27714

65. 7-methyl-octanoyl-ACPmalonyl-[acyl-carrier-protein] C-acyltransferase (decarboxylating) (3OAS7M8), EC 2.3.1.41
   7-methyl-octanoyl-ACP + H+ + Malonyl-[acyl-carrier protein] -> 9-methyl-3-oxo-decanoyl-ACP + acyl carrier protein + CO2  (cytoplasm)
   Genes: ERR2221266.contigs.RAST.CDS.854 and ERR2221266.contigs.RAST.CDS.849
   MetaNetX MNXR47563

66. 9-methyl-3-oxo-decanoyl-ACPNADP+ oxidoreductase (3OAR9M10), EC 1.1.1.100
   9-methyl-3-oxo-decanoyl-ACP + H+ + NADPH <-> 9-methyl-3-hydroxy-decanoyl-ACP + NADP+  (cytoplasm)
   Genes: ERR2221266.contigs.RAST.CDS.2025 or ERR2221266.contigs.RAST.CDS.1709 or ERR2221266.contigs.RAST.CDS.853 or ERR2221266.contigs.RAST.CDS.827 or ERR2221266.contigs.RAST.CDS.1200
   MetaNetX MNXR27667

67. 9-methyl-3-hydroxy-decanoyl-ACP hydro-lyase (3HAD9M10), EC 4.2.1.59
   9-methyl-3-hydroxy-decanoyl-ACP -> 9-methyl-trans-dec-2-enoyl-ACP + H2O  (cytoplasm)
   MetaNetX MNXR27668

68. 9-methyl-trans-dec-2-enoyl-ACPNAD+ oxidoreductase (A-specific) (EAR9M10x), EC 1.3.1.9
   9-methyl-trans-dec-2-enoyl-ACP + H+ + NADH -> 9-methyl-decanoyl-ACP + NAD+  (cytoplasm)
   MetaNetX MNXR27715

69. 9-methyl-decanoyl-ACPmalonyl-[acyl-carrier-protein] C-acyltransferase (decarboxylating) (3OAS9M10), EC 2.3.1.41
   9-methyl-decanoyl-ACP + H+ + Malonyl-[acyl-carrier protein] -> 11-methyl-3-oxo-dodecanoyl-ACP + acyl carrier protein + CO2  (cytoplasm)
   Genes: ERR2221266.contigs.RAST.CDS.849 and ERR2221266.contigs.RAST.CDS.854
   MetaNetX MNXR47564

70. 11-methyl-3-oxo-dodecanoyl-ACPNADP+ oxidoreductase (3OAR11M12), EC 1.1.1.100
   11-methyl-3-oxo-dodecanoyl-ACP + H+ + NADPH <-> 11-methyl-3-hydroxy-dodecanoyl-ACP + NADP+  (cytoplasm)
   Genes: ERR2221266.contigs.RAST.CDS.827 or ERR2221266.contigs.RAST.CDS.1709 or ERR2221266.contigs.RAST.CDS.2025 or ERR2221266.contigs.RAST.CDS.853 or ERR2221266.contigs.RAST.CDS.1200
   MetaNetX MNXR27671

71. 11-methyl-3-hydroxy-dodecanoyl-ACP hydro-lyase (3HAD11M12), EC 4.2.1.59
   11-methyl-3-hydroxy-dodecanoyl-ACP -> 11-methyl-trans-dodec-2-enoyl-ACP + H2O  (cytoplasm)
   MetaNetX MNXR27672

72. 11-methyl-trans-dodec-2-enoyl-ACPNAD+ oxidoreductase (A-specific) (EAR11M12x), EC 1.3.1.9
   11-methyl-trans-dodec-2-enoyl-ACP + H+ + NADH -> 11-methyl-dodecanoyl-ACP + NAD+  (cytoplasm)
   MetaNetX MNXR27716

73. 4-methyl-3-oxo-hexanoyl-ACPmalonyl-[acyl-carrier-protein] C-acyltransferase (decarboxylating) (3OAS4M3O6), EC 2.3.1.41
   2-methylbutanoyl-ACP,2-methylbutyryl-ACP + H+ + Malonyl-[acyl-carrier protein] -> 4-methyl-3-oxo-hexanoyl-ACP + acyl carrier protein + CO2  (cytoplasm)
   Genes: ERR2221266.contigs.RAST.CDS.849 and ERR2221266.contigs.RAST.CDS.854
   MetaNetX MNXR47554

74. 4-methyl-3-oxo-hexanoyl-ACPNADP+ oxidoreductase (3OAR4M6), EC 1.1.1.100
   4-methyl-3-oxo-hexanoyl-ACP + H+ + NADPH <-> 4-methyl-3-hydroxy-hexanoyl-ACP + NADP+  (cytoplasm)
   Genes: ERR2221266.contigs.RAST.CDS.827 or ERR2221266.contigs.RAST.CDS.853 or ERR2221266.contigs.RAST.CDS.1709 or ERR2221266.contigs.RAST.CDS.2025 or ERR2221266.contigs.RAST.CDS.1200
   MetaNetX MNXR27634

75. 4-methyl-3-hydroxy-hexanoyl-ACP hydro-lyase (3HAD4M6), EC 4.2.1.59
   4-methyl-3-hydroxy-hexanoyl-ACP -> 4-methyl-trans-hex-2-enoyl-ACP + H2O  (cytoplasm)
   MetaNetX MNXR27635

76. 4-methyl-trans-hex-2-enoyl-ACPNAD+ oxidoreductase (A-specific) (EAR4M6x), EC 1.3.1.9
   4-methyl-trans-hex-2-enoyl-ACP + H+ + NADH -> 4-methyl-hexanoyl-ACP + NAD+  (cytoplasm)
   MetaNetX MNXR27707

77. 4-methyl-hexanoyl-ACPmalonyl-[acyl-carrier-protein] C-acyltransferase (decarboxylating) (3OAS4M6), EC 2.3.1.41
   4-methyl-hexanoyl-ACP + H+ + Malonyl-[acyl-carrier protein] -> 6-methyl-3-oxo-octanoyl-ACP + acyl carrier protein + CO2  (cytoplasm)
   Genes: ERR2221266.contigs.RAST.CDS.849 and ERR2221266.contigs.RAST.CDS.854
   MetaNetX MNXR47555

78. 6-methyl-3-oxo-octanoyl-ACPNADP+ oxidoreductase (3OAR6M8), EC 1.1.1.100
   6-methyl-3-oxo-octanoyl-ACP + H+ + NADPH <-> 6-methyl-3-hydroxy-octanoyl-ACP + NADP+  (cytoplasm)
   Genes: ERR2221266.contigs.RAST.CDS.2025 or ERR2221266.contigs.RAST.CDS.1709 or ERR2221266.contigs.RAST.CDS.853 or ERR2221266.contigs.RAST.CDS.827 or ERR2221266.contigs.RAST.CDS.1200
   MetaNetX MNXR27638

79. 6-methyl-3-hydroxy-octanoyl-ACP hydro-lyase (3HAD6M8), EC 4.2.1.59
   6-methyl-3-hydroxy-octanoyl-ACP -> 6-methyl-trans-oct-2-enoyl-ACP + H2O  (cytoplasm)
   MetaNetX MNXR27639

80. 6-methyl-trans-oct-2-enoyl-ACPNAD+ oxidoreductase (A-specific) (EAR6M8x), EC 1.3.1.9
   6-methyl-trans-oct-2-enoyl-ACP + H+ + NADH -> 6-methyl-octanoyl-ACP + NAD+  (cytoplasm)
   MetaNetX MNXR27708

81. 6-methyl-octanoyl-ACPmalonyl-[acyl-carrier-protein] C-acyltransferase (decarboxylating) (3OAS6M8), EC 2.3.1.41
   6-methyl-octanoyl-ACP + H+ + Malonyl-[acyl-carrier protein] -> 8-methyl-3-oxo-decanoyl-ACP + acyl carrier protein + CO2  (cytoplasm)
   Genes: ERR2221266.contigs.RAST.CDS.849 and ERR2221266.contigs.RAST.CDS.854
   MetaNetX MNXR47556

82. 8-methyl-3-oxo-decanoyl-ACPNADP+ oxidoreductase (3OAR8M10), EC 1.1.1.100
   8-methyl-3-oxo-decanoyl-ACP + H+ + NADPH <-> 8-methyl-3-hydroxy-decanoyl-ACP + NADP+  (cytoplasm)
   Genes: ERR2221266.contigs.RAST.CDS.1200 or ERR2221266.contigs.RAST.CDS.827 or ERR2221266.contigs.RAST.CDS.853 or ERR2221266.contigs.RAST.CDS.2025 or ERR2221266.contigs.RAST.CDS.1709
   MetaNetX MNXR27642

83. 8-methyl-3-hydroxy-decanoyl-ACP hydro-lyase (3HAD8M10), EC 4.2.1.59
   8-methyl-3-hydroxy-decanoyl-ACP -> 8-methyl-trans-dec-2-enoyl-ACP + H2O  (cytoplasm)
   MetaNetX MNXR27643

84. 8-methyl-trans-dec-2-enoyl-ACPNAD+ oxidoreductase (A-specific) (EAR8M10x), EC 1.3.1.9
   8-methyl-trans-dec-2-enoyl-ACP + H+ + NADH -> 8-methyl-decanoyl-ACP + NAD+  (cytoplasm)
   MetaNetX MNXR27709

85. 8-methyl-decanoyl-ACPmalonyl-[acyl-carrier-protein] C-acyltransferase (decarboxylating) (3OAS8M10), EC 2.3.1.41
   8-methyl-decanoyl-ACP + H+ + Malonyl-[acyl-carrier protein] -> 10-methyl-3-oxo-dodecanoyl-ACP + acyl carrier protein + CO2  (cytoplasm)
   Genes: ERR2221266.contigs.RAST.CDS.849 and ERR2221266.contigs.RAST.CDS.854
   MetaNetX MNXR47557

86. 10-methyl-3-oxo-dodecanoyl-ACPNADP+ oxidoreductase (3OAR10M12), EC 1.1.1.100
   10-methyl-3-oxo-dodecanoyl-ACP + H+ + NADPH <-> 10-methyl-3-hydroxy-dodecanoyl-ACP + NADP+  (cytoplasm)
   Genes: ERR2221266.contigs.RAST.CDS.827 or ERR2221266.contigs.RAST.CDS.853 or ERR2221266.contigs.RAST.CDS.2025 or ERR2221266.contigs.RAST.CDS.1709 or ERR2221266.contigs.RAST.CDS.1200
   MetaNetX MNXR27646

87. 4-methyl-pentanoyl-ACPmalonyl-[acyl-carrier-protein] C-acyltransferase (decarboxylating) (3OAS4M5), EC 2.3.1.41
   4-methyl-pentanoyl-ACP + H+ + Malonyl-[acyl-carrier protein] -> 6-methyl-3-oxo-heptanoyl-ACP + acyl carrier protein + CO2  (cytoplasm)
   Genes: ERR2221266.contigs.RAST.CDS.849 and ERR2221266.contigs.RAST.CDS.854
   MetaNetX MNXR47569

88. 6-methyl-3-oxo-heptanoyl-ACPNADP+ oxidoreductase (3OAR6M7), EC 1.1.1.100
   6-methyl-3-oxo-heptanoyl-ACP + H+ + NADPH <-> 6-methyl-3-hydroxy-heptanoyl-ACP + NADP+  (cytoplasm)
   Genes: ERR2221266.contigs.RAST.CDS.1200 or ERR2221266.contigs.RAST.CDS.2025 or ERR2221266.contigs.RAST.CDS.1709 or ERR2221266.contigs.RAST.CDS.853 or ERR2221266.contigs.RAST.CDS.827
   MetaNetX MNXR27688

89. 3-oxoacyl-[acyl-carrier-protein] synthase (n-C6:0) (3OAS60), EC 2.3.1.41
   Butyryl-ACP (n-C4:0ACP) + H+ + Malonyl-[acyl-carrier protein] -> 3-Oxohexanoyl-[acyl-carrier protein] + acyl carrier protein + CO2  (cytoplasm)
   Genes: ERR2221266.contigs.RAST.CDS.854 and ERR2221266.contigs.RAST.CDS.849
   MetaNetX MNXR81385

90. 3-oxoacyl-[acyl-carrier-protein] reductase (n-C6:0) (3OAR60), EC 1.1.1.100
   3-Oxohexanoyl-[acyl-carrier protein] + H+ + NADPH <-> (R)-3-Hydroxyhexanoyl-[acyl-carrier protein] + NADP+  (cytoplasm)
   Genes: ERR2221266.contigs.RAST.CDS.1200 or ERR2221266.contigs.RAST.CDS.853 or ERR2221266.contigs.RAST.CDS.1709 or ERR2221266.contigs.RAST.CDS.2025 or ERR2221266.contigs.RAST.CDS.827
   MetaNetX MNXR68190

91. 6-methyl-heptanoyl-ACPmalonyl-[acyl-carrier-protein] C-acyltransferase (decarboxylating) (3OAS6M7), EC 2.3.1.41
   6-methyl-heptanoyl-ACP + H+ + Malonyl-[acyl-carrier protein] -> 8-methyl-3-oxo-nonanoyl-ACP + acyl carrier protein + CO2  (cytoplasm)
   Genes: ERR2221266.contigs.RAST.CDS.849 and ERR2221266.contigs.RAST.CDS.854
   MetaNetX MNXR47570

92. 8-methyl-3-oxo-nonanoyl-ACPNADP+ oxidoreductase (3OAR8M9), EC 1.1.1.100
   8-methyl-3-oxo-nonanoyl-ACP + H+ + NADPH <-> 8-methyl-3-hydroxy-nonanoyl-ACP + NADP+  (cytoplasm)
   Genes: ERR2221266.contigs.RAST.CDS.1200 or ERR2221266.contigs.RAST.CDS.827 or ERR2221266.contigs.RAST.CDS.853 or ERR2221266.contigs.RAST.CDS.2025 or ERR2221266.contigs.RAST.CDS.1709
   MetaNetX MNXR27692

93. 3-oxoacyl-[acyl-carrier-protein] synthase (n-C8:0) (3OAS80), EC 2.3.1.41
   H+ + Hexanoyl-ACP (n-C6:0ACP) + Malonyl-[acyl-carrier protein] -> 3-Oxooctanoyl-[acyl-carrier protein] + acyl carrier protein + CO2  (cytoplasm)
   Genes: ERR2221266.contigs.RAST.CDS.854 and ERR2221266.contigs.RAST.CDS.849
   MetaNetX MNXR81386

94. 3-oxoacyl-[acyl-carrier-protein] reductase (n-C8:0) (3OAR80), EC 1.1.1.100
   3-Oxooctanoyl-[acyl-carrier protein] + H+ + NADPH <-> (R)-3-Hydroxyoctanoyl-[acyl-carrier protein] + NADP+  (cytoplasm)
   Genes: ERR2221266.contigs.RAST.CDS.1200 or ERR2221266.contigs.RAST.CDS.853 or ERR2221266.contigs.RAST.CDS.2025 or ERR2221266.contigs.RAST.CDS.1709 or ERR2221266.contigs.RAST.CDS.827
   MetaNetX MNXR68191

95. 8-methyl-nonanoyl-ACPmalonyl-[acyl-carrier-protein] C-acyltransferase (decarboxylating) (3OAS8M9), EC 2.3.1.41
   8-methyl-nonanoyl-ACP + H+ + Malonyl-[acyl-carrier protein] -> 10-methyl-3-oxo-undecanoyl-ACP + acyl carrier protein + CO2  (cytoplasm)
   Genes: ERR2221266.contigs.RAST.CDS.854 and ERR2221266.contigs.RAST.CDS.849
   MetaNetX MNXR47571

96. 10-methyl-3-oxo-undecanoyl-ACPNADP+ oxidoreductase (3OAR10M11), EC 1.1.1.100
   10-methyl-3-oxo-undecanoyl-ACP + H+ + NADPH <-> 10-methyl-3-hydroxy-undecanoyl-ACP + NADP+  (cytoplasm)
   Genes: ERR2221266.contigs.RAST.CDS.1200 or ERR2221266.contigs.RAST.CDS.827 or ERR2221266.contigs.RAST.CDS.1709 or ERR2221266.contigs.RAST.CDS.2025 or ERR2221266.contigs.RAST.CDS.853
   MetaNetX MNXR27696

97. beta-ketoacyl-ACP synthase (KAS14), EC 2.3.1.41
   Acetyl-ACP + H+ + Malonyl-[acyl-carrier protein] -> acyl carrier protein + Acetoacetyl-ACP + CO2  (cytoplasm)
   Genes: ERR2221266.contigs.RAST.CDS.849 and ERR2221266.contigs.RAST.CDS.854
   MetaNetX MNXR83172

98. 3-oxoacyl-[acyl-carrier-protein] reductase (n-C4:0) (3OAR40), EC 1.1.1.100
   Acetoacetyl-ACP + H+ + NADPH <-> (3R)-3-Hydroxyacyl-[acyl-carrier protein] + NADP+  (cytoplasm)
   Genes: ERR2221266.contigs.RAST.CDS.853 or ERR2221266.contigs.RAST.CDS.1709 or ERR2221266.contigs.RAST.CDS.2025 or ERR2221266.contigs.RAST.CDS.827 or ERR2221266.contigs.RAST.CDS.1200
   MetaNetX MNXR74285